Tricarboxylic acid cycle in Cryobacterium roopkundense

Class: Carbohydrate metabolism. Proteins placed by automatic annotation (unreviewed entries).

Sub-pathway: succinyl-CoA from 2-oxoglutarate (dehydrogenase route)
Step 1 of 1: dihydrolipoyllysine-residue succinyltransferase (EC 2.3.1.61); oxoglutarate dehydrogenase (succinyl-transferring) (EC 1.2.4.2). Genes: kgd (GY21_12155, A0A099J4A0)
  N(6)-[(R)-dihydrolipoyl]-L-lysyl-[protein] + succinyl-CoA = N(6)-[(R)-S(8)-succinyldihydrolipoyl]-L-lysyl-[protein] + CoA [RHEA:15213]
  N(6)-[(R)-lipoyl]-L-lysyl-[protein] + 2-oxoglutarate + H(+) = N(6)-[(R)-S(8)-succinyldihydrolipoyl]-L-lysyl-[protein] + CO2 [RHEA:12188]

Sub-pathway: succinate from succinyl-CoA (ligase route)
Step 1 of 1: succinate--CoA ligase (ADP-forming) (EC 6.2.1.5); succinate--CoA ligase (GDP-forming) (EC 6.2.1.4). Genes: sucC (GY21_18495, A0A099J131), sucD (GY21_18490, A0A099J1F5)
  succinate + ATP + CoA = succinyl-CoA + ADP + phosphate [RHEA:17661]
  GTP + succinate + CoA = succinyl-CoA + GDP + phosphate [RHEA:22120]

Sub-pathway: fumarate from succinate (eukaryal route)
Step 1 of 1: succinate dehydrogenase (EC 1.3.5.1). Genes: GY21_11805 (A0A099J4P8)
  a quinone + succinate = fumarate + a quinol [RHEA:40523]

Sub-pathway: (S)-malate from fumarate
Step 1 of 1: fumarate hydratase (EC 4.2.1.2). Genes: aspA (GY21_02520, A0A099JSF9)
  (S)-malate = fumarate + H2O [RHEA:12460]

Sub-pathway: oxaloacetate from (S)-malate (quinone route)
Step 1 of 1: malate dehydrogenase (quinone) (EC 1.1.5.4). Genes: mqo (GY21_04375, A0A099JQH7)
  (S)-malate + a quinone = a quinol + oxaloacetate [RHEA:46012]

Sub-pathway: isocitrate from oxaloacetate
Step 1 of 2: citrate synthase (unknown stereospecificity) (EC 2.3.3.16); citrate (Si)-synthase (EC 2.3.3.1). Genes: GY21_20395 (A0A099IZW3), GY21_07970 (A0A099JIM1), GY21_01755 (A0A099JSK1)
  oxaloacetate + acetyl-CoA + H2O = citrate + CoA + H(+) [RHEA:16845]
Step 2 of 2: aconitate hydratase (EC 4.2.1.3). Genes: acnA (GY21_10775, A0A099J629)
  citrate = D-threo-isocitrate [RHEA:10336]
